Spag4
Organism: Mus musculus (translated from human by orthology)
Identifier: Q9JJF2
Protein name: Sperm-associated antigen 4 protein

Regulation collected from pathway and interaction resources:
- Binding partners, no direction known: Septin12 [IntAct, Lit-BM-17; PMID 25775403]; Spag4 [HINT, HPRD; PMID 10373309, 36949045]